# Phytohormone action > brassinosteroid > perception and signal transduction > receptor complex > receptor kinase inhibitor (BKI)

Organism: Tarenaya hassleriana
Source: MapMan bin assignment (PLAZA 5.0)

Genes assigned to this bin (3):
- THA.LOC104806943
- THA.LOC109116829
- THA.LOC104804561

Identifier: 11.3.2.1.3
Parent bin: Phytohormone action > brassinosteroid > perception and signal transduction > receptor complex
